Transferases: glycosyltransferases (EC 2.4) in the metabolic network rhea_XANOR of Xanthomonas oryzae pv. oryzae (strain KACC10331 / KXO85)

- ATP phosphoribosyltransferase: diphosphate + 1-(5-phospho-beta-D-ribosyl)-ATP <=> 5-phospho-alpha-D-ribose 1-diphosphate + ATP [generic compartment 1]. Genes: XOO2255. EC 2.4.2.17
- starch synthase: [(1->4)-alpha-D-glucosyl](n) + ADP-alpha-D-glucose <=> [(1->4)-alpha-D-glucosyl](n+1) + ADP [generic compartment 1]. Genes: XOO0112. EC 2.4.1.21
- peptidoglycan glycosyltransferase: [GlcNAc-(1->4)-Mur2Ac(oyl-L-Ala-gamma-D-Glu-L-Lys-D-Ala-D-Ala)](n)-di-trans,octa-cis-undecaprenyl diphosphate + beta-D-GlcNAc-(1->4)-Mur2Ac(oyl-L-Ala-gamma-D-Glu-L-Lys-D-Ala-D-Ala)-di-trans,octa-cis-undecaprenyl diphosphate <=> [GlcNAc-(1->4)-Mur2Ac(oyl-L-Ala-gamma-D-Glu-L-Lys-D-Ala-D-Ala)](n+1)-di-trans,octa-cis-undecaprenyl diphosphate + di-trans,octa-cis-undecaprenyl diphosphate [generic compartment 1]. Genes: XOO3827 or XOO4787. EC 2.4.99.28
- tRNA-guanosine(34) preQ1 transglycosylase: guanosine(34) in tRNA + 7-aminomethyl-7-carbaguanine <=> 7-aminomethyl-7-carbaguanosine(34) in tRNA + guanine [generic compartment 1]. Genes: XOO2484. EC 2.4.2.29
- S-adenosylmethionine:tRNA ribosyltransferase-isomerase: 7-aminomethyl-7-carbaguanosine(34) in tRNA + S-adenosyl-L-methionine <=> epoxyqueuosine(34) in tRNA + adenine + L-methionine [generic compartment 1]. Genes: XOO2485. EC 2.4.99.17
- adenine phosphoribosyltransferase: diphosphate + AMP <=> 5-phospho-alpha-D-ribose 1-diphosphate + adenine [generic compartment 1]. Genes: XOO2717. EC 2.4.2.7
- undecaprenyldiphospho-muramoylpentapeptide beta-N-acetylglucosaminyltransferase: UDP + di-trans,octa-cis-undecaprenyl diphospho-[N-acetyl-alpha-D-glucosaminyl-(1->4)]-N-acetyl-alpha-D-muramoyl-L-alanyl-D-glutamyl-meso-2,6-diaminopimeloyl-D-alanyl-D-alanine + H(+) <=> UDP-N-acetyl-alpha-D-glucosamine + di-trans,octa-cis-undecaprenyl diphospho-N-acetyl-alpha-D-muramoyl-L-alanyl-D-glutamyl-meso-2,6-diaminopimeloyl-D-alanyl-D-alanine [generic compartment 1]. Genes: XOO3826. EC 2.4.1.227
- lipid-A-disaccharide synthase: UDP + a lipid A disaccharide <=> a lipid X + a UDP-2-N,3-O-bis[(3R)-3-hydroxyacyl]-alpha-D-glucosamine [generic compartment 1]. Genes: XOO1964. EC 2.4.1.182
